Organism: Cannabis sativa subsp. indica

Inferred computationally, by protein orthology, from the curated rice pathway; names of forms and residue numbers follow that pathway's proteins.

Steps, following the curated links (steps without a link are placed after those that make their inputs):

Reaction 1: 4,4-dimethyl-5alpha-cholesta-8,24-dien-3-beta-ol+NAD(P)H+O2->4alpha-hydroxymethyl-4beta-methyl-5alpha-cholesta-8,24-dien-3beta-ol+NAD(P)++H2O
Reaction: 4,4-dimethyl-5alpha-cholesta-8,24-dien-3-beta-ol + NAD(P)H + O2 => 4alpha-hydroxymethyl-4beta-methyl-5alpha-cholesta-8,24-dien-3beta-ol + NAD(P)+ + H2O
Location: cytosol
Where:
  NAD(P)H = any of NADH, NADPH
  NAD(P)+ = any of NAD+, NADP+
Next: step 2

Reaction 2: 4alpha-hydroxymethyl-4beta-methyl-5alpha-cholesta-8,24-dien-3beta-ol+NAD(P)H+O2->4alpha-formyl-4beta-methyl-5alpha-cholesta-8,24-dien-3beta-ol+NAD(P)++H2O
Reaction: 4alpha-hydroxymethyl-4beta-methyl-5alpha-cholesta-8,24-dien-3beta-ol + O2 + NAD(P)H => 4alpha-formyl-4beta-methyl-5alpha-cholesta-8,24-dien-3beta-ol + NAD(P)+ + 2 H2O
Location: cytosol
Next: step 3

Reaction 3: 4alpha-formyl-4beta-methyl-5alpha-cholesta-8,24-dien-3beta-ol+NAD(P)H+O2->4alpha-carboxy-4beta-methyl-5alpha-cholesta-8,24-dien-3beta-ol+NAD(P)++H2O
Reaction: 4alpha-formyl-4beta-methyl-5alpha-cholesta-8,24-dien-3beta-ol + NAD(P)H + O2 => 4alpha-carboxy-4beta-methyl-5alpha-cholesta-8,24-dien-3beta-ol + NAD(P)+ + H2O
Location: cytosol
Catalyst: PK10878.1, C-4 methylsterol oxidase activity (EC 1.14.18.9)

Reaction 4: 4-alpha-methyl zymosterol+NAD(P)H+O2->4alpha-hydroxymethyl-5alpha-cholesta-8,24-dien-3beta-ol+NAD(P)++H2O
Reaction: 4-alpha-methyl zymosterol + NAD(P)H + O2 => 4alpha-hydroxymethyl-5alpha-cholesta-8,24-dien-3beta-ol + NAD(P)+ + H2O
Location: cytosol
Next: step 5

Reaction 5: 4alpha-hydroxymethyl-5alpha-cholesta-8,24-dien-3beta-ol+NAD(P)H+O2->4alpha-formyl-5alpha-cholesta-8,24-dien-3beta-ol+NAD(P)++H2O
Reaction: 4alpha-hydroxymethyl-5alpha-cholesta-8,24-dien-3beta-ol + NAD(P)H + O2 => 4alpha-formyl-5alpha-cholesta-8,24-dien-3beta-ol + NAD(P)+ + 2 H2O
Location: cytosol
Next: step 6

Reaction 6: 4alpha-formyl-5alpha-cholesta-8,24-dien-3beta-ol+NAD(P)H+O2->4alpha-carboxy-5alpha-cholesta-8,24-dien-3beta-ol+NAD(P)++H2O
Reaction: 4alpha-formyl-5alpha-cholesta-8,24-dien-3beta-ol + NAD(P)H + O2 => 4alpha-carboxy-5alpha-cholesta-8,24-dien-3beta-ol + NAD(P)+ + H2O
Location: cytosol

Reaction 7: zymosterol->5alpha-cholesta-7,24-dien-3beta-ol
Reaction: ZSOL => 5alpha-cholesta-7,24-dien-3beta-ol
Location: cytosol
Catalyst: PK14291.1, cholestenol delta-isomerase activity (EC 5.3.3.5)
Where:
  ZSOL = zymosterol

Members (2): PK10878.1, PK14291.1

Pathway: Cholesterol biosynthesis I
Plant Reactome R-CSK-1119559; GO: obsolete cholesterol biosynthetic process via lathosterol (GO:0033490)

Parent pathway: Fatty acid and lipid metabolism